Fatty acid biosynthesis in Ligilactobacillus araffinosus DSM 20653

Class: Lipid metabolism. Proteins placed by automatic annotation (unreviewed entries).

Member: beta-ketoacyl-[acyl-carrier-protein] synthase III (EC 2.3.1.180). Genes: fabH (FC64_GL000897, A0A0R1ZA84), fabH (FC64_GL000264, A0A0R1ZD38)
  malonyl-[ACP] + acetyl-CoA + H(+) = 3-oxobutanoyl-[ACP] + CO2 + CoA [RHEA:12080]
Member: beta-ketoacyl-[acyl-carrier-protein] synthase I (EC 2.3.1.41); beta-ketoacyl-[acyl-carrier-protein] synthase II (EC 2.3.1.179). Genes: FC64_GL000901 (A0A0R1ZBM5)
  a fatty acyl-[ACP] + malonyl-[ACP] + H(+) = a 3-oxoacyl-[ACP] + holo-[ACP] + CO2 [RHEA:22836]
  (9Z)-hexadecenoyl-[ACP] + malonyl-[ACP] + H(+) = 3-oxo-(11Z)-octadecenoyl-[ACP] + holo-[ACP] + CO2 [RHEA:55040]
Other members. Genes: acpP (FC64_GL000898, A0A0R1ZBF5), FC64_GL000902 (A0A0R1ZL08), acpP (FC64_GL000557, A0A0R1ZN56)
